Organism: Hepatoplasma crinochetorum (SeqCode). Proteins placed by automatic annotation (unreviewed entries).

Sub-pathway: AMP from IMP
Step 1 of 2: adenylosuccinate synthase (EC 6.3.4.4). Genes: purA (HEPPS_05560, A0A0G7ZMB9)
  IMP + L-aspartate + GTP = N(6)-(1,2-dicarboxyethyl)-AMP + GDP + phosphate + 2 H(+) [RHEA:15753]
Step 2 of 2: adenylosuccinate lyase (EC 4.3.2.2). Genes: HEPPS_05550 (A0A0G7ZNP6)
  (2S)-2-[5-amino-1-(5-phospho-beta-D-ribosyl)imidazole-4-carboxamido]succinate = 5-amino-1-(5-phospho-beta-D-ribosyl)imidazole-4-carboxamide + fumarate [RHEA:23920]
  N(6)-(1,2-dicarboxyethyl)-AMP = fumarate + AMP [RHEA:16853]

Pathway: AMP biosynthesis via de novo pathway (purine metabolism) in Hepatoplasma crinochetorum (SeqCode).
